Organism: Tripterygium wilfordii
Source: MapMan bin assignment (PLAZA 5.0)

Biosynthesis (7):
TWI34G1810, TWI32G0857, TWI75G1590, TWI34G0477, TWI31G0187, TWI53G2076, TWI79G0568

Salvage pathway (11):
TWI14G0176, TWI14G0232, TWI15G0737, TWI36G0082, TWI38G1144, TWI39G0856, TWI59G0401, TWI59G0907, TWI63G1235, TWI75G1127, TWI81G1040

Catabolism (6):
TWI56G0688 TWI56G0048 TWI12G0235 TWI39G0919 TWI18G0345 TWI36G0248

MapMan bin: Nucleotide metabolism > deoxynucleotides
Identifier: 6.3
Parent bin: Nucleotide metabolism
Child terms with annotated genes: Nucleotide metabolism > deoxynucleotides > biosynthesis (7); Nucleotide metabolism > deoxynucleotides > salvage pathway (11); Nucleotide metabolism > deoxynucleotides > catabolism (6)
